Protoporphyrin-IX biosynthesis in Sandarakinorhabdus fusca

Class: Porphyrin-containing compound metabolism. Proteins placed by automatic annotation (unreviewed entries).

Sub-pathway: 5-aminolevulinate from glycine
Step 1 of 1: 5-aminolevulinate synthase (EC 2.3.1.37). Genes: hemA (F3168_12840, A0A7C9KY74)
  succinyl-CoA + glycine + H(+) = 5-aminolevulinate + CO2 + CoA [RHEA:12921]

Sub-pathway: coproporphyrinogen-III from 5-aminolevulinate
Step 1 of 4: porphobilinogen synthase (EC 4.2.1.24). Genes: hemB (F3168_00895, A0A7C9KGN4)
  2 5-aminolevulinate = porphobilinogen + 2 H2O + H(+) [RHEA:24064]
Step 2 of 4: hydroxymethylbilane synthase (EC 2.5.1.61). Genes: hemC (F3168_06945, A0A7C9GPE3)
  4 porphobilinogen + H2O = hydroxymethylbilane + 4 NH4(+) [RHEA:13185]
Step 4 of 4: uroporphyrinogen decarboxylase (EC 4.1.1.37). Genes: hemE (F3168_06615, A0A7C9KYG1)
  uroporphyrinogen III + 4 H(+) = coproporphyrinogen III + 4 CO2 [RHEA:19865]

Sub-pathway: protoporphyrinogen-IX from coproporphyrinogen-III (AdoMet route)
Step 1 of 1: coproporphyrinogen dehydrogenase (EC 1.3.98.3). Genes: hemN (F3168_15595, A0A7C9GQW2)
  coproporphyrinogen III + 2 S-adenosyl-L-methionine = protoporphyrinogen IX + 2 5'-deoxyadenosine + 2 L-methionine + 2 CO2 [RHEA:15425]

Sub-pathway: protoporphyrin-IX from protoporphyrinogen-IX
Step 1 of 1. Genes: F3168_09390 (A0A7C9GQ39), F3168_06610 (A0A7C9LFT9)
  protoporphyrinogen IX + 3 A = protoporphyrin IX + 3 AH2 [RHEA:62000]
